Organism: Zosterops lateralis melanops. Proteins placed by automatic annotation (unreviewed entries).

Sub-pathway: GDP-L-fucose from GDP-alpha-D-mannose
Step 1 of 2: GDP-mannose 4,6-dehydratase (EC 4.2.1.47). Genes: ENSZLMG00000001726.1 (A0A8D2NRK9)
  GDP-alpha-D-mannose = GDP-4-dehydro-alpha-D-rhamnose + H2O [RHEA:23820]

Not placed at a step:
Other members. Genes: ENSZLMG00000005988.1 (A0A8D2P8J8)

Pathway: GDP-L-fucose biosynthesis via de novo pathway (nucleotide-sugar biosynthesis) in Zosterops lateralis melanops.
